Organism: Lolium perenne
Source: MapMan bin assignment (PLAZA 5.0)

Genes assigned to this bin (13):
V3.Lp_chr1_0G17014, V3.Lp_chr1_0G17412, V3.Lp_chr1_0G18092, V3.Lp_chr1_0G18094, V3.Lp_chr2_0G15722, V3.Lp_chr2_0G23138, V3.Lp_chr3_0G16992, V3.Lp_chr3_0G17022, V3.Lp_chr3_0G5028, V3.Lp_chr4_0G7802, V3.Lp_chr6_0G8690, V3.Lp_chr7_0.1G1042, V3.Lp_chr7_0.1G9750

MapMan bin: Phytohormone action > signalling peptides > NCRP (non-cysteine-rich-peptide) category > CLE-peptide activity > CLE-precursor polypeptide
Identifier: 11.10.1.10.1
Parent bin: Phytohormone action > signalling peptides > NCRP (non-cysteine-rich-peptide) category > CLE-peptide activity
